Menaquinone biosynthesis in Gulosibacter macacae

Class: Quinol/quinone metabolism. Proteins placed by automatic annotation (unreviewed entries).

Sub-pathway: menaquinol from 1,4-dihydroxy-2-naphthoate
Step 1 of 2: 1,4-dihydroxy-2-naphthoate polyprenyltransferase (EC 2.5.1.74). Genes: menA (EG850_10810, A0A3P3VUL6)
  an all-trans-polyprenyl diphosphate + 1,4-dihydroxy-2-naphthoate + H(+) = a 2-demethylmenaquinol + CO2 + diphosphate [RHEA:26478]
Step 2 of 2: demethylmenaquinone methyltransferase (EC 2.1.1.163). Genes: menG (EG850_10840, A0A3P3VT77)
  a 2-demethylmenaquinol + S-adenosyl-L-methionine = a menaquinol + S-adenosyl-L-homocysteine + H(+) [RHEA:42640]

Not placed at a step:
Member: o-succinylbenzoate synthase (EC 4.2.1.113). Genes: menC (EG850_10790, A0A3P3VTC1)
  (1R,6R)-6-hydroxy-2-succinyl-cyclohexa-2,4-diene-1-carboxylate = 2-succinylbenzoate + H2O [RHEA:10196]
Member: 1,4-dihydroxy-2-naphthoyl-CoA synthase (EC 4.1.3.36). Genes: menB (EG850_10800, A0A3P3VTA3)
  2-succinylbenzoyl-CoA + H(+) = 1,4-dihydroxy-2-naphthoyl-CoA + H2O [RHEA:26562]
